EMBL GEMs Lampropedia hyalina DSM 16112: Sulfur metabolism
Organism: Lampropedia hyalina DSM 16112
4 reactions and 5 genes.
The model file names no subsystems; reactions are grouped by the subsystem or pathway that their identifiers have in BiGG, VMH, KEGG or MetaCyc, so a group may be only a fragment of its pathway.

1. Adenosine 5'-phosphosulfate reductase;, EC 1.8.4.10
   Adenosine 5'-phosphosulfate + Reduced thioredoxin -> AMP + 2 H+ + Sulfite + Oxidized thioredoxin  (cytosol)
   Genes: WP_073357025.1

2. Sulfite reductase (NADPH2), EC 1.8.1.2
   5 H+ + 3 Nicotinamide adenine dinucleotide phosphate - reduced + Sulfite -> 3 H2O + Hydrogen sulfide + 3 Nicotinamide adenine dinucleotide phosphate  (cytosol)
   Genes: WP_073353926.1 and WP_073357027.1

3. FMNH2 dependent monooxygenase
   Reduced FMN + O2 + Taurine -> Aminoacetaldehyde + FMN + H+ + H2O + Sulfite  (cytosol)
   Genes: WP_073357031.1

4. Aminoacetaldehyde oxidation
   Aminoacetaldehyde + H2O + Nicotinamide adenine dinucleotide -> Glycine + 2 H+ + Nicotinamide adenine dinucleotide - reduced  (cytosol)
   Genes: WP_073354531.1

Genes: WP_073354531.1, WP_073357025.1, WP_073357031.1, WP_073353926.1, WP_073357027.1